Lipoate biosynthesis in Halarchaeum sp. CBA1220

Genome GCF_003721175.2 (Euryarchaeota); 1 of 3 orthologous groups present.

- LplA, Lipoate-protein ligase A (COG0095; EC 6.3.1.20): EFA46_RS08685 (WP_218182515.1, 253 aa)
  L-lysyl-[lipoyl-carrier protein] + (R)-lipoate + ATP = N(6)-[(R)-lipoyl]-L-lysyl-[lipoyl-carrier protein] + AMP + diphosphate + H(+)
Not found in this genome: LipA (COG0320), LipB (COG0321)
